One subsystem of Path2Models BMID000000140319, a genome-scale metabolic model of Plasmodium falciparum (isolate 3D7): 11 reactions and 5 genes.
The model assigns no subsystems; reactions are grouped by the KEGG pathway of their KEGG reaction, so a group may be only a fragment of its pathway. Arrows are two-way because the pipeline did not curate directions.

- H(+) + ATP + flavin mononucleotide <=> diphosphate(3-) + FAD in the intracellular. ATP:FMN adenylyltransferase (EC 2.7.7.2), encoded by MAL13P1_292 or PF10_0147 or MetaCyc_MAL13P1_292_MONOMER or MetaCyc_PF10_0147_MONOMER. KEGG R00161.
- 3 H2O + GTP <=> 2 H(+) + diphosphate(3-) + formate + 2,5-diamino-4-hydroxy-6-(5-phosphonatoribosylamino)pyrimidine(3-) in the intracellular. GTP 7,8-8,9-dihydrolase (diphosphate-forming) (EC 3.5.4.25), no gene assigned. KEGG R00425.
- H(+) + H2O + 2,5-diamino-4-hydroxy-6-(5-phosphonatoribosylamino)pyrimidine(3-) <=> NH4(+) + 5-amino-6-(5-phospho-D-ribosylamino)uracil in the intracellular. 2,5-Diamino-6-hydroxy-4-(5-phosphoribosylamino)-pyrimidine 2-aminohydrolase (EC 3.5.4.26), no gene assigned. KEGG R03459.
- H(+) + 5-amino-6-(5-phospho-D-ribosylamino)uracil + NADPH <=> 5-amino-6-(5-phospho-D-ribitylamino)uracil + NADP(+) in the intracellular. 5-amino-6-(5-phosphoribitylamino)uracil:NADP+ 1'-oxidoreductase (EC 1.1.1.193), no gene assigned. KEGG R03458.
- 5-amino-6-(D-ribitylamino)uracil + phosphate <=> 5-amino-6-(5-phospho-D-ribitylamino)uracil + H2O in the intracellular. R07280 (EC 3.1.3.-), no gene assigned. KEGG R07280.
- H(+) + 1-deoxy-L-glycero-tetrulose 4-phosphate + formate <=> D-ribulose 5-phosphate(2-) in the intracellular. D-ribulose 5-phosphate formate-lyase (L-3,4-dihydroxybutan-2-one 4-phosphate-forming) (EC 4.1.99.12), no gene assigned. KEGG R07281.
- H2O + flavin mononucleotide <=> riboflavin + phosphate in the intracellular. riboflavin-5-phosphate phosphohydrolase (acid optimum) (EC 3.1.3.-, 3.1.3.2), encoded by PFI0880c. KEGG R00548.
- H(+) + flavin mononucleotide + ADP <=> riboflavin + ATP in the intracellular. ATP:riboflavin 5'-phosphotransferase (EC 2.7.1.26), encoded by MAL13P1_292 or MetaCyc_MAL13P1_292_MONOMER. KEGG R00549.
- H(+) + CDP + flavin mononucleotide <=> riboflavin + CTP(3-) in the intracellular. CTP:riboflavin 5'-phosphotransferase (EC 2.7.1.161), encoded by MAL13P1_292. KEGG R08574.
- H(+) + riboflavin + 5-amino-6-(D-ribitylamino)uracil <=> H(+) + 2 6,7-dimethyl-8-(1-D-ribityl)lumazine in the intracellular. 6,7-Dimethyl-8-(1-D-ribityl)lumazine:6,7-dimethyl-8-(1-D-ribityl)lumazine 2,3-butanediyltransferase (EC 2.5.1.9), no gene assigned. KEGG R00066.
- H(+) + 6,7-dimethyl-8-(1-D-ribityl)lumazine + 2 H2O + phosphate <=> H(+) + 1-deoxy-L-glycero-tetrulose 4-phosphate + 5-amino-6-(D-ribitylamino)uracil in the intracellular. 5-amino-6-(D-ribitylamino)uracil butanedionetransferase (EC 2.5.1.78, 2.5.1.9), no gene assigned. KEGG R04457.

Subsystem: Riboflavin metabolism